A KEGG organism pathway
Organism: Verrucosispora sp. NA02020 (Prokaryotes > Bacteria > Actinomycetota > Micromonospora)
Derived from the reference map by orthology, which does not show that the pathway is active here.

Reactions:
- cis-4-Hydroxy-D-proline => 1-Pyrroline-4-hydroxy-2-carboxylate. cis-4-Hydroxy-D-proline + Acceptor <=> 1-Pyrroline-4-hydroxy-2-carboxylate + Reduced acceptor (R11428, EC 1.5.99.-). Catalysed by D-hydroxyproline dehydrogenase subunit beta: HUT12_15285; D-hydroxyproline dehydrogenase subunit alpha: HUT12_15275.
- 1-Pyrroline-4-hydroxy-2-carboxylate => 2,5-Dioxopentanoate. 1-Pyrroline-4-hydroxy-2-carboxylate + H2O <=> 2,5-Dioxopentanoate + Ammonia (R02280, EC 3.5.4.22). Catalysed by 1-pyrroline-4-hydroxy-2-carboxylate deaminase: HUT12_15290.
- cis-4-Hydroxy-D-proline => 1-Pyrroline-4-hydroxy-2-carboxylate. cis-4-Hydroxy-D-proline + Oxygen <=> 1-Pyrroline-4-hydroxy-2-carboxylate + Hydrogen peroxide (R04221, EC 1.4.3.3). Catalysed by D-amino-acid oxidase: HUT12_03430, HUT12_13800.
- D-Ornithine => 5-Amino-2-oxopentanoic acid. D-Ornithine + H2O + Oxygen <=> 5-Amino-2-oxopentanoic acid + Ammonia + Hydrogen peroxide (R02457, EC 1.4.3.3). Catalysed by D-amino-acid oxidase: HUT12_03430, HUT12_13800.
- D-Arginine => 5-Guanidino-2-oxopentanoate. D-Arginine + H2O + Oxygen <=> 5-Guanidino-2-oxopentanoate + Ammonia + Hydrogen peroxide (R02923, EC 1.4.3.3). Catalysed by D-amino-acid oxidase: HUT12_03430, HUT12_13800.
- L-Alanine <=> D-Alanine (R00401, EC 5.1.1.1). Catalysed by alanine racemase: HUT12_28085.
- D-Alanine => D-Alanyl-D-alanine. ATP + 2 D-Alanine <=> ADP + Orthophosphate + D-Alanyl-D-alanine (R01150, EC 6.3.2.4). Catalysed by D-alanine-D-alanine ligase: HUT12_05750, HUT12_07740, HUT12_32065.
- D-Glutamine => D-Glutamate. D-Glutamine + H2O <=> D-Glutamate + Ammonia (R01579, EC 3.5.1.2). Catalysed by phosphoribosylformylglycinamidine synthase subunit PurQ / glutaminase: purQ (HUT12_00900), purQ (HUT12_01605).
- N-Acetyl-D-glutamate <=> N-Acetyl-L-glutamate (R13097, EC 5.1.1.25). Catalysed by L-Ala-D/L-Glu epimerase / N-acetyl-D-glutamate racemase: HUT12_14620.
- L-Proline <=> D-Proline (R01255, EC 5.1.1.4). Catalysed by proline racemase: HUT12_15295.
- D-Proline => 1-Pyrroline-2-carboxylate. D-Proline + Oxygen <=> 1-Pyrroline-2-carboxylate + Hydrogen peroxide (R02894, EC 1.4.3.3). Catalysed by D-amino-acid oxidase: HUT12_03430, HUT12_13800.
- LL-2,6-Diaminoheptanedioate <=> meso-2,6-Diaminoheptanedioate (R02735, EC 5.1.1.7). Catalysed by diaminopimelate epimerase: HUT12_08660.
- meso-2,6-Diaminoheptanedioate => L-Lysine. meso-2,6-Diaminoheptanedioate <=> L-Lysine + CO2 (R00451, EC 4.1.1.20). Catalysed by diaminopimelate decarboxylase: lysA (HUT12_00190), HUT12_01240, HUT12_01945, HUT12_12595, lysA (HUT12_26875), HUT12_31215.
- D-Lysine <=> (2R,5S)-2,5-Diaminohexanoate (R02852, EC 5.4.3.3). Catalysed by beta-lysine 5,6-aminomutase alpha subunit: HUT12_17880; beta-lysine 5,6-aminomutase beta subunit: HUT12_17885.

The pathway described above: D-Amino acid metabolism - Verrucosispora sp. NA02020
KEGG pathway ver00470
Class: Metabolism > Metabolism of other amino acids
